Acetyl-CoA biosynthesis in Blautia faecicola

Class: Metabolic intermediate biosynthesis. Proteins placed by automatic annotation (unreviewed entries).

Sub-pathway: acetyl-CoA from acetate
Step 1 of 2: acetate kinase (EC 2.7.2.1). Genes: ackA (ETP43_10605, A0A4Q1RIX0)
  acetate + ATP = acetyl phosphate + ADP [RHEA:11352]
